# Chromatin organisation > post-translational histone modification > histone arginine methylation > TDRD3-TOP3B methyl-arginine reader complex

Organism: Gossypium hirsutum
Source: MapMan bin assignment (PLAZA 5.0)

Chromatin organisation > post-translational histone modification > histone arginine methylation > TDRD3-TOP3B methyl-arginine reader complex > reader component TDRD3 (2):
- Gohir.A06G059800
- Gohir.D06G058000

Chromatin organisation > post-translational histone modification > histone arginine methylation > TDRD3-TOP3B methyl-arginine reader complex > topoisomerase component TOP3b (2):
Gohir.A10G131800 Gohir.D10G135200

Identifier: 12.3.4.3
Parent bin: Chromatin organisation > post-translational histone modification > histone arginine methylation
Child terms with annotated genes: Chromatin organisation > post-translational histone modification > histone arginine methylation > TDRD3-TOP3B methyl-arginine reader complex > reader component TDRD3 (2); Chromatin organisation > post-translational histone modification > histone arginine methylation > TDRD3-TOP3B methyl-arginine reader complex > topoisomerase component TOP3b (2)
